# Tyrosine metabolism - Burkholderiales bacterium YL45
KEGG pathway bbay00350
Organism: Burkholderiales bacterium YL45 (Prokaryotes > Bacteria > Betaproteobacteria > unclassified Burkholderiales)
Derived from the reference map by orthology, which does not show that the pathway is active here.
Class: Metabolism > Amino acid metabolism

## Reactions
  L-Tyrosine <=> 3-(4-Hydroxyphenyl)pyruvate. L-Tyrosine + 2-Oxoglutarate <=> 3-(4-Hydroxyphenyl)pyruvate + L-Glutamate (R00734, EC 2.6.1.57, 2.6.1.9). Catalysed by histidinol-phosphate aminotransferase: A4V04_01485, A4V04_02645; aromatic-amino-acid transaminase: A4V04_13095.
  3-Fumarylpyruvate => Pyruvate + Fumarate. 3-Fumarylpyruvate + H2O <=> Fumarate + Pyruvate (R01085, EC 3.7.1.20). Catalysed by fumarylpyruvate hydrolase: A4V04_03555.
